Organism: Sulfitobacter sediminilitoris. Proteins placed by automatic annotation (unreviewed entries).

Sub-pathway: (R)-pantoate from 3-methyl-2-oxobutanoate
Step 2 of 2: 2-dehydropantoate 2-reductase (EC 1.1.1.169). Genes: GV827_07755 (A0A6P0CCU0), GV827_07975 (A0A6P0CD60), GV827_15310 (A0A6P0CFA0), GV827_17810 (A0A6P0CIG8), GV827_23120 (A0A6P0CIT9)
  (R)-pantoate + NADP(+) = 2-dehydropantoate + NADPH + H(+) [RHEA:16233]

Pathway: (R)-pantothenate biosynthesis (cofactor biosynthesis) in Sulfitobacter sediminilitoris.
